Central Metabolism in Tsukamurella tyrosinosolvens DSM 44234
Subsystem of EMBL GEMs Tsukamurella tyrosinosolvens DSM 44234, a genome-scale metabolic model of Tsukamurella tyrosinosolvens DSM 44234. It holds 3 reactions and 4 genes.
The model file names no subsystems; reactions are grouped by the subsystem or pathway that their identifiers have in BiGG, VMH, KEGG or MetaCyc, so a group may be only a fragment of its pathway.

- H+ + NADPH + Succinic semialdehyde ⇌ Gamma-hydroxybutyrate + NADP+ in the cytosol. Gamma-hydroxybutyrate dehydrogenase (NADPH) (EC 1.1.1.-, 1.1.1.), encoded by WP_074850739.1.
- Myo-Inositol + NAD+ → H+ + NADH + 2-Inosose in the cytosol. Inositol 2-dehydrogenase (EC 1.1.1.18), encoded by WP_068739440.1 or WP_068739452.1 or WP_068739467.1.
- Acetoacetate + Succinyl-CoA → Acetoacetyl-CoA + Succinate in the cytosol. 3-oxoacid CoA-transferase (Succinyl-CoA: acetoacetate) (EC 2.8.3.5), no gene assigned.